Heme O biosynthesis in Xanthomonas cerealis pv. cerealis

Class: Porphyrin-containing compound metabolism. Proteins placed by automatic annotation (unreviewed entries).

Sub-pathway: heme O from protoheme
Step 1 of 1: heme o synthase (EC 2.5.1.141). Genes: cyoE (E4A48_19130, A0A514EHI8)
  heme b + (2E,6E)-farnesyl diphosphate + H2O = Fe(II)-heme o + diphosphate [RHEA:28070]
